LPS lipid A biosynthesis in Catellatospora chokoriensis

Class: Bacterial outer membrane biogenesis. Proteins placed by automatic annotation (unreviewed entries).

Member: glucosamine-1-phosphate N-acetyltransferase (EC 2.3.1.157); UDP-N-acetylglucosamine diphosphorylase (EC 2.7.7.23). Genes: glmU (Cch02nite_24600, A0A8J3JQ23)
  alpha-D-glucosamine 1-phosphate + acetyl-CoA = N-acetyl-alpha-D-glucosamine 1-phosphate + CoA + H(+) [RHEA:13725]
  N-acetyl-alpha-D-glucosamine 1-phosphate + UTP + H(+) = UDP-N-acetyl-alpha-D-glucosamine + diphosphate [RHEA:13509]
